# Fatty acid biosynthesis - Liberibacter crescens
KEGG pathway lcc00061
Organism: Liberibacter crescens (Prokaryotes > Bacteria > Alphaproteobacteria > Liberibacter)
Derived from the reference map by orthology, which does not show that the pathway is active here.
Class: Metabolism > Lipid metabolism

Fatty acid biosynthesis, elongation (module M00083, complete in this genome):
1) Acetyl-[acyl-carrier protein] + Malonyl-[acyl-carrier protein] => Acetoacetyl-[acp]. Acetyl-[acyl-carrier protein] + Malonyl-[acyl-carrier protein] <=> Acetoacetyl-[acp] + CO2 + Acyl-carrier protein (R04355, EC 2.3.1.179, 2.3.1.41). Catalysed by 3-oxoacyl-[acyl-carrier-protein] synthase I: B488_01070; 3-oxoacyl-[acyl-carrier-protein] synthase II: B488_09730, B488_09740, B488_10100.
2) Acetoacetyl-[acp] <=> (3R)-3-Hydroxybutanoyl-[acyl-carrier protein]. (3R)-3-Hydroxybutanoyl-[acyl-carrier protein] + NADP+ <=> Acetoacetyl-[acp] + NADPH + H+ (R04533, EC 1.1.1.100). Catalysed by 3-oxoacyl-[acyl-carrier protein] reductase: B488_10120.
3) (3R)-3-Hydroxybutanoyl-[acyl-carrier protein] <=> But-2-enoyl-[acyl-carrier protein]. (3R)-3-Hydroxybutanoyl-[acyl-carrier protein] <=> But-2-enoyl-[acyl-carrier protein] + H2O (R04428, EC 4.2.1.59). Catalysed by 3-hydroxyacyl-[acyl-carrier protein] dehydratase / trans-2-decenoyl-[acyl-carrier protein] isomerase: B488_01080; 3-hydroxyacyl-[acyl-carrier-protein] dehydratase: B488_00490, B488_09750.
4) But-2-enoyl-[acyl-carrier protein] <=> Butyryl-[acp]. Butyryl-[acp] + NAD+ <=> But-2-enoyl-[acyl-carrier protein] + NADH + H+ (R04429, EC 1.3.1.9). Catalysed by enoyl-[acyl-carrier protein] reductase I: B488_01060, B488_02950. Alternatively: Butyryl-[acp] + NADP+ <=> But-2-enoyl-[acyl-carrier protein] + NADPH + H+ (R04430, EC 1.3.1.10). Catalysed by enoyl-[acyl-carrier protein] reductase I: B488_01060, B488_02950.
5) Butyryl-[acp] + Malonyl-[acyl-carrier protein] => 3-Oxohexanoyl-[acp]. Butyryl-[acp] + Malonyl-[acyl-carrier protein] <=> 3-Oxohexanoyl-[acp] + CO2 + Acyl-carrier protein (R04952, EC 2.3.1.179, 2.3.1.41). Catalysed by 3-oxoacyl-[acyl-carrier-protein] synthase I: B488_01070; 3-oxoacyl-[acyl-carrier-protein] synthase II: B488_09730, B488_09740, B488_10100.
6) 3-Oxohexanoyl-[acp] <=> (3R)-3-Hydroxyhexanoyl-[acyl-carrier protein]. (3R)-3-Hydroxyhexanoyl-[acyl-carrier protein] + NADP+ <=> 3-Oxohexanoyl-[acp] + NADPH + H+ (R04953, EC 1.1.1.100). Catalysed by 3-oxoacyl-[acyl-carrier protein] reductase: B488_10120.
7) (3R)-3-Hydroxyhexanoyl-[acyl-carrier protein] <=> trans-Hex-2-enoyl-[acp]. (3R)-3-Hydroxyhexanoyl-[acyl-carrier protein] <=> trans-Hex-2-enoyl-[acp] + H2O (R04954, EC 4.2.1.59). Catalysed by 3-hydroxyacyl-[acyl-carrier protein] dehydratase / trans-2-decenoyl-[acyl-carrier protein] isomerase: B488_01080; 3-hydroxyacyl-[acyl-carrier-protein] dehydratase: B488_00490, B488_09750.
8) trans-Hex-2-enoyl-[acp] <=> Hexanoyl-[acp]. Hexanoyl-[acp] + NAD+ <=> trans-Hex-2-enoyl-[acp] + NADH + H+ (R04955, EC 1.3.1.9). Catalysed by enoyl-[acyl-carrier protein] reductase I: B488_01060, B488_02950. Alternatively: Hexanoyl-[acp] + NADP+ <=> trans-Hex-2-enoyl-[acp] + NADPH + H+ (R04956, EC 1.3.1.10). Catalysed by enoyl-[acyl-carrier protein] reductase I: B488_01060, B488_02950.
9) Hexanoyl-[acp] + Malonyl-[acyl-carrier protein] => 3-Oxooctanoyl-[acp]. Hexanoyl-[acp] + Malonyl-[acyl-carrier protein] <=> 3-Oxooctanoyl-[acp] + CO2 + Acyl-carrier protein (R04957, EC 2.3.1.179, 2.3.1.41). Catalysed by 3-oxoacyl-[acyl-carrier-protein] synthase I: B488_01070; 3-oxoacyl-[acyl-carrier-protein] synthase II: B488_09730, B488_09740, B488_10100.
10) 3-Oxooctanoyl-[acp] <=> (3R)-3-Hydroxyoctanoyl-[acyl-carrier protein]. (3R)-3-Hydroxyoctanoyl-[acyl-carrier protein] + NADP+ <=> 3-Oxooctanoyl-[acp] + NADPH + H+ (R04536, EC 1.1.1.100). Catalysed by 3-oxoacyl-[acyl-carrier protein] reductase: B488_10120.
11) (3R)-3-Hydroxyoctanoyl-[acyl-carrier protein] <=> trans-Oct-2-enoyl-[acp]. (3R)-3-Hydroxyoctanoyl-[acyl-carrier protein] <=> trans-Oct-2-enoyl-[acp] + H2O (R04537, EC 4.2.1.59). Catalysed by 3-hydroxyacyl-[acyl-carrier protein] dehydratase / trans-2-decenoyl-[acyl-carrier protein] isomerase: B488_01080; 3-hydroxyacyl-[acyl-carrier-protein] dehydratase: B488_00490, B488_09750.
12) trans-Oct-2-enoyl-[acp] <=> Octanoyl-[acp]. Octanoyl-[acp] + NAD+ <=> trans-Oct-2-enoyl-[acp] + NADH + H+ (R04958, EC 1.3.1.9). Catalysed by enoyl-[acyl-carrier protein] reductase I: B488_01060, B488_02950. Alternatively: Octanoyl-[acp] + NADP+ <=> trans-Oct-2-enoyl-[acp] + NADPH + H+ (R04959, EC 1.3.1.10). Catalysed by enoyl-[acyl-carrier protein] reductase I: B488_01060, B488_02950.
13) Octanoyl-[acp] + Malonyl-[acyl-carrier protein] => 3-Oxodecanoyl-[acp]. Octanoyl-[acp] + Malonyl-[acyl-carrier protein] <=> 3-Oxodecanoyl-[acp] + CO2 + Acyl-carrier protein (R04960, EC 2.3.1.179, 2.3.1.41). Catalysed by 3-oxoacyl-[acyl-carrier-protein] synthase I: B488_01070; 3-oxoacyl-[acyl-carrier-protein] synthase II: B488_09730, B488_09740, B488_10100.
14) 3-Oxodecanoyl-[acp] <=> (3R)-3-Hydroxydecanoyl-[acyl-carrier protein]. (3R)-3-Hydroxydecanoyl-[acyl-carrier protein] + NADP+ <=> 3-Oxodecanoyl-[acp] + NADPH (R04534, EC 1.1.1.100). Catalysed by 3-oxoacyl-[acyl-carrier protein] reductase: B488_10120.
15) (3R)-3-Hydroxydecanoyl-[acyl-carrier protein] <=> trans-Dec-2-enoyl-[acp]. (3R)-3-Hydroxydecanoyl-[acyl-carrier protein] <=> trans-Dec-2-enoyl-[acp] + H2O (R04535, EC 4.2.1.59). Catalysed by 3-hydroxyacyl-[acyl-carrier protein] dehydratase / trans-2-decenoyl-[acyl-carrier protein] isomerase: B488_01080; 3-hydroxyacyl-[acyl-carrier-protein] dehydratase: B488_00490, B488_09750.
16) trans-Dec-2-enoyl-[acp] <=> Decanoyl-[acp]. Decanoyl-[acp] + NAD+ <=> trans-Dec-2-enoyl-[acp] + NADH + H+ (R04961, EC 1.3.1.9). Catalysed by enoyl-[acyl-carrier protein] reductase I: B488_01060, B488_02950. Alternatively: Decanoyl-[acp] + NADP+ <=> trans-Dec-2-enoyl-[acp] + NADPH + H+ (R04962, EC 1.3.1.10). Catalysed by enoyl-[acyl-carrier protein] reductase I: B488_01060, B488_02950.
17) Decanoyl-[acp] + Malonyl-[acyl-carrier protein] => 3-Oxododecanoyl-[acp]. Decanoyl-[acp] + Malonyl-[acyl-carrier protein] <=> 3-Oxododecanoyl-[acp] + CO2 + Acyl-carrier protein (R04963, EC 2.3.1.179, 2.3.1.41). Catalysed by 3-oxoacyl-[acyl-carrier-protein] synthase I: B488_01070; 3-oxoacyl-[acyl-carrier-protein] synthase II: B488_09730, B488_09740, B488_10100.
18) 3-Oxododecanoyl-[acp] <=> (3R)-3-Hydroxydodecanoyl-[acyl-carrier protein]. (3R)-3-Hydroxydodecanoyl-[acyl-carrier protein] + NADP+ <=> 3-Oxododecanoyl-[acp] + NADPH + H+ (R04964, EC 1.1.1.100). Catalysed by 3-oxoacyl-[acyl-carrier protein] reductase: B488_10120.
19) (3R)-3-Hydroxydodecanoyl-[acyl-carrier protein] <=> trans-Dodec-2-enoyl-[acp]. (3R)-3-Hydroxydodecanoyl-[acyl-carrier protein] <=> trans-Dodec-2-enoyl-[acp] + H2O (R04965, EC 4.2.1.59). Catalysed by 3-hydroxyacyl-[acyl-carrier protein] dehydratase / trans-2-decenoyl-[acyl-carrier protein] isomerase: B488_01080; 3-hydroxyacyl-[acyl-carrier-protein] dehydratase: B488_00490, B488_09750.
20) trans-Dodec-2-enoyl-[acp] <=> Dodecanoyl-[acyl-carrier protein]. Dodecanoyl-[acyl-carrier protein] + NAD+ <=> trans-Dodec-2-enoyl-[acp] + NADH + H+ (R04724, EC 1.3.1.9). Catalysed by enoyl-[acyl-carrier protein] reductase I: B488_01060, B488_02950. Alternatively: Dodecanoyl-[acyl-carrier protein] + NADP+ <=> trans-Dodec-2-enoyl-[acp] + NADPH + H+ (R04725, EC 1.3.1.10). Catalysed by enoyl-[acyl-carrier protein] reductase I: B488_01060, B488_02950.
21) Dodecanoyl-[acyl-carrier protein] + Malonyl-[acyl-carrier protein] => 3-Oxotetradecanoyl-[acp]. Dodecanoyl-[acyl-carrier protein] + Malonyl-[acyl-carrier protein] <=> 3-Oxotetradecanoyl-[acp] + CO2 + Acyl-carrier protein (R04726, EC 2.3.1.179, 2.3.1.41). Catalysed by 3-oxoacyl-[acyl-carrier-protein] synthase I: B488_01070; 3-oxoacyl-[acyl-carrier-protein] synthase II: B488_09730, B488_09740, B488_10100.
22) 3-Oxotetradecanoyl-[acp] <=> (3R)-3-Hydroxytetradecanoyl-[acyl-carrier protein]. (3R)-3-Hydroxytetradecanoyl-[acyl-carrier protein] + NADP+ <=> 3-Oxotetradecanoyl-[acp] + NADPH + H+ (R04566, EC 1.1.1.100). Catalysed by 3-oxoacyl-[acyl-carrier protein] reductase: B488_10120.
23) (3R)-3-Hydroxytetradecanoyl-[acyl-carrier protein] <=> trans-Tetradec-2-enoyl-[acp]. (3R)-3-Hydroxytetradecanoyl-[acyl-carrier protein] <=> trans-Tetradec-2-enoyl-[acp] + H2O (R04568, EC 4.2.1.59). Catalysed by 3-hydroxyacyl-[acyl-carrier protein] dehydratase / trans-2-decenoyl-[acyl-carrier protein] isomerase: B488_01080; 3-hydroxyacyl-[acyl-carrier-protein] dehydratase: B488_00490, B488_09750.
24) trans-Tetradec-2-enoyl-[acp] <=> Tetradecanoyl-[acp]. Tetradecanoyl-[acp] + NAD+ <=> trans-Tetradec-2-enoyl-[acp] + NADH + H+ (R04966, EC 1.3.1.9). Catalysed by enoyl-[acyl-carrier protein] reductase I: B488_01060, B488_02950. Alternatively: Tetradecanoyl-[acp] + NADP+ <=> trans-Tetradec-2-enoyl-[acp] + NADPH + H+ (R04967, EC 1.3.1.10). Catalysed by enoyl-[acyl-carrier protein] reductase I: B488_01060, B488_02950.
25) Tetradecanoyl-[acp] + Malonyl-[acyl-carrier protein] => 3-Oxohexadecanoyl-[acp]. Tetradecanoyl-[acp] + Malonyl-[acyl-carrier protein] <=> 3-Oxohexadecanoyl-[acp] + CO2 + Acyl-carrier protein (R04968, EC 2.3.1.179, 2.3.1.41). Catalysed by 3-oxoacyl-[acyl-carrier-protein] synthase I: B488_01070; 3-oxoacyl-[acyl-carrier-protein] synthase II: B488_09730, B488_09740, B488_10100.
26) 3-Oxohexadecanoyl-[acp] <=> (3R)-3-Hydroxypalmitoyl-[acyl-carrier protein]. (3R)-3-Hydroxypalmitoyl-[acyl-carrier protein] + NADP+ <=> 3-Oxohexadecanoyl-[acp] + NADPH + H+ (R04543, EC 1.1.1.100). Catalysed by 3-oxoacyl-[acyl-carrier protein] reductase: B488_10120.
27) (3R)-3-Hydroxypalmitoyl-[acyl-carrier protein] <=> trans-Hexadec-2-enoyl-[acp]. (3R)-3-Hydroxypalmitoyl-[acyl-carrier protein] <=> trans-Hexadec-2-enoyl-[acp] + H2O (R04544, EC 4.2.1.59). Catalysed by 3-hydroxyacyl-[acyl-carrier protein] dehydratase / trans-2-decenoyl-[acyl-carrier protein] isomerase: B488_01080; 3-hydroxyacyl-[acyl-carrier-protein] dehydratase: B488_00490, B488_09750.
28) trans-Hexadec-2-enoyl-[acp] <=> Hexadecanoyl-[acp]. Hexadecanoyl-[acp] + NAD+ <=> trans-Hexadec-2-enoyl-[acp] + NADH + H+ (R04969, EC 1.3.1.9). Catalysed by enoyl-[acyl-carrier protein] reductase I: B488_01060, B488_02950. Alternatively: Hexadecanoyl-[acp] + NADP+ <=> trans-Hexadec-2-enoyl-[acp] + NADPH + H+ (R04970, EC 1.3.1.10). Catalysed by enoyl-[acyl-carrier protein] reductase I: B488_01060, B488_02950.

Fatty acid biosynthesis, initiation (module M00082, complete in this genome):
1) Acetyl-CoA <=> Malonyl-CoA. ATP + Acetyl-CoA + HCO3- <=> ADP + Orthophosphate + Malonyl-CoA (R00742, EC 6.4.1.2). Catalysed by acetyl-CoA carboxylase, biotin carboxylase subunit: B488_09110; acetyl-CoA carboxylase carboxyl transferase subunit alpha: B488_11350; acetyl-CoA carboxylase carboxyl transferase subunit beta: B488_13670; acetyl-CoA carboxylase biotin carboxyl carrier protein: B488_09100.
2) Malonyl-CoA => Malonyl-[acyl-carrier protein]. Malonyl-CoA + Acyl-carrier protein <=> CoA + Malonyl-[acyl-carrier protein] (R01626, EC 2.3.1.39). Catalysed by [acyl-carrier-protein] S-malonyltransferase: B488_10130.
3) From the substrate of step 1: Acetyl-CoA => Acetyl-[acyl-carrier protein]. Reaction R01624. No gene is listed for this step.
4) Acetyl-[acyl-carrier protein] + Malonyl-[acyl-carrier protein] => Acetoacetyl-[acp]. Reaction R04355 (B488_01070, B488_09730, B488_09740, B488_10100), as in step 1 of module M00083.
Alternative to steps 3-4: Acetyl-CoA + Malonyl-[acyl-carrier protein] => Acetoacetyl-[acp]. Acetyl-CoA + Malonyl-[acyl-carrier protein] <=> Acetoacetyl-[acp] + CoA + CO2 (R10707, EC 2.3.1.180). Catalysed by 3-oxoacyl-[acyl-carrier-protein] synthase III: B488_03640, B488_13280.

Further reactions:
Acyl-[acyl-carrier protein] + Malonyl-[acyl-carrier protein] => 3-Oxoacyl-[acyl-carrier protein]. Acyl-[acyl-carrier protein] + Malonyl-[acyl-carrier protein] <=> 3-Oxoacyl-[acyl-carrier protein] + CO2 + Acyl-carrier protein (R02768, EC 2.3.1.179, 2.3.1.41). Catalysed by 3-oxoacyl-[acyl-carrier-protein] synthase I: B488_01070; 3-oxoacyl-[acyl-carrier-protein] synthase II: B488_09730, B488_09740, B488_10100.
3-Oxoacyl-[acyl-carrier protein] <=> (3R)-3-Hydroxyacyl-[acyl-carrier protein]. (3R)-3-Hydroxyacyl-[acyl-carrier protein] + NADP+ <=> 3-Oxoacyl-[acyl-carrier protein] + NADPH + H+ (R02767, EC 1.1.1.100). Catalysed by 3-oxoacyl-[acyl-carrier protein] reductase: B488_10120.
(3R)-3-Hydroxyacyl-[acyl-carrier protein] <=> trans-2,3-Dehydroacyl-[acyl-carrier protein]. (3R)-3-Hydroxyacyl-[acyl-carrier protein] <=> trans-2,3-Dehydroacyl-[acyl-carrier protein] + H2O (R10208, EC 4.2.1.59). Catalysed by 3-hydroxyacyl-[acyl-carrier protein] dehydratase / trans-2-decenoyl-[acyl-carrier protein] isomerase: B488_01080; 3-hydroxyacyl-[acyl-carrier-protein] dehydratase: B488_00490, B488_09750.
trans-2,3-Dehydroacyl-[acyl-carrier protein] <=> Acyl-[acyl-carrier protein]. Acyl-[acyl-carrier protein] + NAD+ <=> trans-2,3-Dehydroacyl-[acyl-carrier protein] + NADH + H+ (R01403, EC 1.3.1.9). Catalysed by enoyl-[acyl-carrier protein] reductase I: B488_01060, B488_02950.
trans-2,3-Dehydroacyl-[acyl-carrier protein] <=> Acyl-[acyl-carrier protein]. Acyl-[acyl-carrier protein] + NADP+ <=> trans-2,3-Dehydroacyl-[acyl-carrier protein] + NADPH + H+ (R01404, EC 1.3.1.10). Catalysed by enoyl-[acyl-carrier protein] reductase I: B488_01060, B488_02950.
Hexadecanoyl-[acp] + Malonyl-[acyl-carrier protein] => 3-Oxostearoyl-[acp]. Hexadecanoyl-[acp] + Malonyl-[acyl-carrier protein] <=> 3-Oxostearoyl-[acp] + Acyl-carrier protein + CO2 (R07762, EC 2.3.1.179, 2.3.1.41). Catalysed by 3-oxoacyl-[acyl-carrier-protein] synthase I: B488_01070; 3-oxoacyl-[acyl-carrier-protein] synthase II: B488_09730, B488_09740, B488_10100.
3-Oxostearoyl-[acp] <=> (3R)-3-Hydroxyoctadecanoyl-[acyl-carrier protein]. 3-Oxostearoyl-[acp] + NADPH + H+ <=> (3R)-3-Hydroxyoctadecanoyl-[acyl-carrier protein] + NADP+ (R07763, EC 1.1.1.100). Catalysed by 3-oxoacyl-[acyl-carrier protein] reductase: B488_10120.
(3R)-3-Hydroxyoctadecanoyl-[acyl-carrier protein] <=> (2E)-Octadecenoyl-[acp]. (3R)-3-Hydroxyoctadecanoyl-[acyl-carrier protein] <=> (2E)-Octadecenoyl-[acp] + H2O (R07764, EC 2.3.1.-, 4.2.1.-). Catalysed by 3-hydroxyacyl-[acyl-carrier-protein] dehydratase: B488_00490, B488_09750.
(2E)-Octadecenoyl-[acp] <=> Octadecanoyl-[acyl-carrier protein]. (2E)-Octadecenoyl-[acp] + NADH + H+ <=> Octadecanoyl-[acyl-carrier protein] + NAD+ (R07765, EC 1.3.1.9). Catalysed by enoyl-[acyl-carrier protein] reductase I: B488_01060, B488_02950.
trans-Dec-2-enoyl-[acp] <=> cis-Dec-3-enoyl-[acp] (R07639, EC 5.3.3.14). Catalysed by 3-hydroxyacyl-[acyl-carrier protein] dehydratase / trans-2-decenoyl-[acyl-carrier protein] isomerase: B488_01080.

Other genes on the map:
B488_10110: Acyl carrier protein [K02078]

Modules complete in this genome:
Fatty acid biosynthesis, initiation (M00082)
Fatty acid biosynthesis, elongation (M00083)
